Target: Or11l3
Organism: Mus musculus (translated from human by orthology)
Identifier: Q5NCD0

Regulation collected from pathway and interaction resources:
- E2f4 (Transcription factor E2F4) regulates transcription of Or11l3 [HTRIdb; PMID 17531812]